Organism: Streptomyces rubrolavendulae. Proteins placed by automatic annotation (unreviewed entries).

Member: 5-amino-6-(D-ribitylamino)uracil--L-tyrosine 4-hydroxyphenyl transferase (EC 2.5.1.147); 7,8-didemethyl-8-hydroxy-5-deazariboflavin synthase (EC 4.3.1.32). Genes: mqnE_1 (A4G23_02305, A0A1D8G1X6)
  5-amino-6-(D-ribitylamino)uracil + L-tyrosine + S-adenosyl-L-methionine = 5-amino-5-(4-hydroxybenzyl)-6-(D-ribitylimino)-5,6-dihydrouracil + 2-iminoacetate + 5'-deoxyadenosine + L-methionine + H(+) [RHEA:55200]
  5-amino-5-(4-hydroxybenzyl)-6-(D-ribitylimino)-5,6-dihydrouracil + S-adenosyl-L-methionine = 7,8-didemethyl-8-hydroxy-5-deazariboflavin + 5'-deoxyadenosine + L-methionine + NH4(+) + H(+) [RHEA:55204]

Pathway: coenzyme F0 biosynthesis (cofactor biosynthesis) in Streptomyces rubrolavendulae.
